Organism: Pelistega suis. Proteins placed by automatic annotation (unreviewed entries).

Sub-pathway: L-leucine from 3-methyl-2-oxobutanoate
Step 1 of 4: 2-isopropylmalate synthase (EC 2.3.3.13). Genes: leuA (HKX39_08580, A0A849P549)
  3-methyl-2-oxobutanoate + acetyl-CoA + H2O = (2S)-2-isopropylmalate + CoA + H(+) [RHEA:21524]
Step 2 of 4: 3-isopropylmalate dehydratase (EC 4.2.1.33). Genes: leuD (HKX39_04030, A0A849P4R8), leuC (HKX39_04025, A0A849P5N7)
  (2R,3S)-3-isopropylmalate = (2S)-2-isopropylmalate [RHEA:32287]
Step 3 of 4: 3-isopropylmalate dehydrogenase (EC 1.1.1.85). Genes: leuB (HKX39_04035, A0A849P6H1)
  (2R,3S)-3-isopropylmalate + NAD(+) = 4-methyl-2-oxopentanoate + CO2 + NADH [RHEA:32271]

Pathway: L-leucine biosynthesis (amino-acid biosynthesis) in Pelistega suis.
